Organism: Mycobacterium attenuatum. Proteins placed by automatic annotation (unreviewed entries).

Sub-pathway: acetyl-CoA from acetate
Step 1 of 2: acetate kinase (EC 2.7.2.1). Genes: ackA (LAUMK136_00544, A0A498PMA4)
  acetate + ATP = acetyl phosphate + ADP [RHEA:11352]
Step 2 of 2: phosphate acetyltransferase (EC 2.3.1.8). Genes: pta (LAUMK136_00543, A0A498PPV9)
  acetyl-CoA + phosphate = acetyl phosphate + CoA [RHEA:19521]

Pathway: acetyl-CoA biosynthesis (metabolic intermediate biosynthesis) in Mycobacterium attenuatum.
